Organism: Capsicum annuum
Source: MapMan bin assignment (PLAZA 5.0)

MnmA pathway (1):
CAN.G956.10

GTPase (1):
CAN.G517.17

MapMan bin: RNA processing > organelle machinery > RNA modification > tRNA modification
Identifier: 16.11.3.1
Parent bin: RNA processing > organelle machinery > RNA modification
Child terms with annotated genes: RNA processing > organelle machinery > RNA modification > tRNA modification > MnmA pathway (1); RNA processing > organelle machinery > RNA modification > tRNA modification > GTPase (TrmE) (1)
